LPS lipid A biosynthesis in Emticicia agri

Class: Bacterial outer membrane biogenesis. Proteins placed by automatic annotation (unreviewed entries).

Member: UDP-3-O-(3-hydroxymyristoyl)glucosamine N-acyltransferase (EC 2.3.1.191). Genes: lpxD (EWM59_07215, A0A4Q5M2G6)
  a UDP-3-O-[(3R)-3-hydroxyacyl]-alpha-D-glucosamine + a (3R)-hydroxyacyl-[ACP] = a UDP-2-N,3-O-bis[(3R)-3-hydroxyacyl]-alpha-D-glucosamine + holo-[ACP] + H(+) [RHEA:53836]
